RNA biosynthesis > transcriptional regulation > transcription factor (NAC)
Marchantia polymorpha, MapMan bin assignment (MapMan store resource 538)

Identifier: 15.5.17
Parent bin: RNA biosynthesis > transcriptional regulation

Genes assigned to this bin (10):
- mapoly0015s0058
- mapoly0175s0015
- mapoly0035s0049
- mapoly0070s0029
- mapoly0086s0046
- mapoly0011s0176
- mapoly0091s0063
- mapoly0035s0054
- mapoly0035s0046
- mapoly0020s0051
